Organism: Zooshikella ganghwensis. Proteins placed by automatic annotation (unreviewed entries).

Sub-pathway: L-homocysteine from S-adenosyl-L-homocysteine
Step 1 of 1: adenosylhomocysteinase (EC 3.13.2.1). Genes: ahcY (B9G39_22830, A0A4P9VR48)
  S-adenosyl-L-homocysteine + H2O = L-homocysteine + adenosine [RHEA:21708]

Pathway: L-homocysteine biosynthesis (amino-acid biosynthesis) in Zooshikella ganghwensis.
